One subsystem of EMBL GEMs Pedobacter oryzae DSM 19973, a genome-scale metabolic model of Pedobacter oryzae DSM 19973: 4 reactions and 2 genes.
The model file names no subsystems; reactions are grouped by the subsystem or pathway that their identifiers have in BiGG, VMH, KEGG or MetaCyc, so a group may be only a fragment of its pathway.

1. Quinon:iron(III) oxidoreductase
   2 Fe3+ [extracellular space] + Ubiquinol [cytosol] => 2 Fe2+ [extracellular space] + 2 H+ [extracellular space] + Ubiquinone [cytosol]

2. NAD:FAD oxidoreductase
   Flavin adenine dinucleotide reduced + 2 Nicotinamide adenine dinucleotide + Ferredoxin (reduced form 4:2) <=> Flavin adenine dinucleotide oxidized + 2 Nicotinamide adenine dinucleotide - reduced + Ferredoxin (oxidized form 4:2)  (cytosol)

3. Cytochrome-c oxidase (2 protons translocated) periplasm, EC 1.9.3.1
   4 H+ [cytosol] + 0.5 O2 [cytosol] + 2 Ferrocytochrome C [cytosol] => H2O [cytosol] + 2 H+ [periplasm] + 2 Ferricytochrome c [cytosol]

4. Menaquinone cytochrome oxidoreductase (periplasmic) 3 proton translocated / 2e-
   H+ [cytosol] + Menaquinol 8 [cytosol] + 2 Ferricytochrome c [cytosol] => Menaquinone 8 [cytosol] + 3 H+ [periplasm] + 2 Ferrocytochrome C [cytosol]
   Genes: WP_026897079.1 and WP_026897080.1

Subsystem: Energy Metabolism